Organism: Homo sapiens
Evidence: text mining, prediction, high-throughput screens or automatic expansion of pathway diagrams; not curated as such by hand

Text-mined or predicted regulation:
1. FIGLA (Factor in the germline alpha) induces transcription of [this gene product] [ExTRI, GEREDB; PMID 12468641, 14579378]
2. Transcription factors without a cited paper, each regulates transcription of [this gene product]: CEBPA, CTCF, EGR1, FOXP1, HNF4A, STAT1, TP53, ZNF263 [PAZAR, DoRothEA confidence D]; HINFP, ZZZ3 [ReMap, DoRothEA confidence D]

Target: ZP3
Identifier: P21754
Protein name: Zona pellucida sperm-binding protein 3